Ethanolamine degradation in Streptomyces resistomycificus

Class: Amine and polyamine degradation. Proteins placed by automatic annotation (unreviewed entries).

Member: ethanolamine ammonia-lyase (EC 4.3.1.7). Genes: eutB (ADK37_33660, A0A0L8KXR5), eutC (ADK37_33665, A0A0L8KXS7)
  ethanolamine = acetaldehyde + NH4(+) [RHEA:15313]
